RNA processing > RNA modification > tRNA methylation > TRM8-TRM82 tRNA guanosine-methyltransferase complex > component TRM8
Setaria italica, MapMan bin assignment (PLAZA 5.0)

Identifier: 16.5.7.3.1
Parent bin: RNA processing > RNA modification > tRNA methylation > TRM8-TRM82 tRNA guanosine-methyltransferase complex

Genes assigned to this bin (1):
- Seita.4G104300
